Pathway: Phenazine biosynthesis - Mesorhizobium opportunistum
KEGG pathway mop00405
Organism: Mesorhizobium opportunistum (Prokaryotes > Bacteria > Alphaproteobacteria > Mesorhizobium)
Derived from the reference map by orthology, which does not show that the pathway is active here.
Class: Metabolism > Biosynthesis of other secondary metabolites

Reactions
  (5S,6S)-6-Amino-5-hydroxycyclohexa-1,3-diene-1-carboxylate <=> (1R,6S)-6-Amino-5-oxocyclohex-2-ene-1-carboxylate (R09707, EC 5.3.3.17). Catalysed by trans-2,3-dihydro-3-hydroxyanthranilate isomerase: Mesop_3663.
  5-Methylphenazine-1-carboxylate => Pyocyanine. 5-Methylphenazine-1-carboxylate + NADH + Oxygen <=> Pyocyanine + NAD+ + CO2 + H2O (R11346, EC 1.14.13.218). Catalysed by 5-methylphenazine-1-carboxylate 1-monooxygenase: Mesop_0529.
  Phenazine-1-carboxylate => 1-Hydroxyphenazine. Phenazine-1-carboxylate + NADH + Oxygen + H+ <=> 1-Hydroxyphenazine + NAD+ + CO2 + H2O (R11578, EC 1.14.13.218). Catalysed by 5-methylphenazine-1-carboxylate 1-monooxygenase: Mesop_0529.
